Glycine, serine and threonine metabolism - Annamia dubia NIES-4383
KEGG pathway adq00260
Organism: Annamia dubia NIES-4383
Genes are placed on KEGG's reference pathway by orthology. The organism may not use every step.
Only part of this genome's gene assignments is listed here.
Class: Metabolism > Amino acid metabolism

Reactions
  L-Serine => Pyruvate. L-Serine <=> Pyruvate + Ammonia (R00220, EC 4.3.1.19). Catalysed by threonine dehydratase: ilvA (Anndu_20720).
  3-Phospho-D-glycerate <=> 3-Phosphonooxypyruvate. 3-Phospho-D-glycerate + NAD+ <=> 3-Phosphonooxypyruvate + NADH + H+ (R01513, EC 1.1.1.95). Catalysed by D-3-phosphoglycerate dehydrogenase / 2-oxoglutarate reductase: serA (Anndu_21780).
  [Protein]-S8-aminomethyldihydrolipoyllysine + Tetrahydrofolate <=> Dihydrolipoylprotein + 5,10-Methylenetetrahydrofolate + Ammonia (R04125, EC 2.1.2.10). Catalysed by glycine cleavage system T protein (aminomethyltransferase): gcvT (Anndu_23730).
  L-Threonine => 2-Oxobutanoate. L-Threonine <=> 2-Oxobutanoate + Ammonia (R00996, EC 4.3.1.19). Catalysed by threonine dehydratase: ilvA.
